MapMan bin: Lipid metabolism > phytosterol biosynthesis > plant sterol pathway
Species: Cardamine hirsuta
Database: MapMan bin assignment (PLAZA 5.0)
Identifier: 5.5.1
Parent bin: Lipid metabolism > phytosterol biosynthesis
Child terms with annotated genes: Lipid metabolism > phytosterol biosynthesis > plant sterol pathway > sterol C-24 methyltransferase (3); Lipid metabolism > phytosterol biosynthesis > plant sterol pathway > obtusifoliol 14-alpha demethylase (2); Lipid metabolism > phytosterol biosynthesis > plant sterol pathway > sterol delta14 reductase (1); Lipid metabolism > phytosterol biosynthesis > plant sterol pathway > sterol delta8-delta7 isomerase (1); Lipid metabolism > phytosterol biosynthesis > plant sterol pathway > delta7-sterol C-5 desaturase (4); Lipid metabolism > phytosterol biosynthesis > plant sterol pathway > sterol delta7 reductase (1); Lipid metabolism > phytosterol biosynthesis > plant sterol pathway > sterol delta24 reductase (1); Lipid metabolism > phytosterol biosynthesis > plant sterol pathway > cyclopropylsterol isomerase (CPI) (1); Lipid metabolism > phytosterol biosynthesis > plant sterol pathway > sterol C-22 desaturase (3)

Lipid metabolism > phytosterol biosynthesis > plant sterol pathway > sterol C-24 methyltransferase (3):
- CARHR069630
- CARHR199730
- CARHR020800

Lipid metabolism > phytosterol biosynthesis > plant sterol pathway > obtusifoliol 14-alpha demethylase (2):
CARHR011990, CARHR100170

Lipid metabolism > phytosterol biosynthesis > plant sterol pathway > sterol delta14 reductase (1):
- CARHR162820

Lipid metabolism > phytosterol biosynthesis > plant sterol pathway > sterol delta8-delta7 isomerase (1):
CARHR020520

Lipid metabolism > phytosterol biosynthesis > plant sterol pathway > delta7-sterol C-5 desaturase (4):
CARHR076590, CARHR076600, CARHR215250, CARHR076610

Lipid metabolism > phytosterol biosynthesis > plant sterol pathway > sterol delta7 reductase (1):
CARHR040440

Lipid metabolism > phytosterol biosynthesis > plant sterol pathway > sterol delta24 reductase (1):
CARHR095330

Lipid metabolism > phytosterol biosynthesis > plant sterol pathway > cyclopropylsterol isomerase (CPI) (1):
CARHR258110

Lipid metabolism > phytosterol biosynthesis > plant sterol pathway > sterol C-22 desaturase (3):
- CARHR128590
- CARHR122010
- CARHR128580
